Phospholipid metabolism in Halalkalibacter akibai JCM 9157

Class: Lipid metabolism. Proteins placed by automatic annotation (unreviewed entries).

Member: acyl phosphate:glycerol-3-phosphate acyltransferase (EC 2.3.1.275). Genes: plsY (JCM9157_1606, W4QSD8), plsY (JCM9157_4364, W4QYF3)
  an acyl phosphate + sn-glycerol 3-phosphate = a 1-acyl-sn-glycero-3-phosphate + phosphate [RHEA:34075]
Member: phosphate acyltransferase (EC 2.3.1.274). Genes: plsX (JCM9157_943, W4QPD2)
  a fatty acyl-[ACP] + phosphate = an acyl phosphate + holo-[ACP] [RHEA:42292]
